Tetrahydrofolate interconversion in Burkholderia diffusa

Class: One-carbon metabolism. Proteins placed by automatic annotation (unreviewed entries).

Member: glycine hydroxymethyltransferase (EC 2.1.2.1). Genes: glyA (BDI24065_01087, A0A6P2I9N5), glyA (BDI24065_05148, A0A6P2PDG9)
  (6R)-5,10-methylene-5,6,7,8-tetrahydrofolate + glycine + H2O = (6S)-5,6,7,8-tetrahydrofolate + L-serine [RHEA:15481]
Member: methylenetetrahydrofolate reductase (NADH) (EC 1.5.1.54); methylenetetrahydrofolate reductase [NAD(P)H] (EC 1.5.1.20). Genes: BDI24065_05620 (A0A6P2Q977)
  (6S)-5-methyl-5,6,7,8-tetrahydrofolate + NAD(+) = (6R)-5,10-methylene-5,6,7,8-tetrahydrofolate + NADH + H(+) [RHEA:19821]
Member: methylenetetrahydrofolate dehydrogenase (NADP(+)) (EC 1.5.1.5); methenyltetrahydrofolate cyclohydrolase (EC 3.5.4.9). Genes: folD (BDI24065_03824, A0A6P2MI25)
  (6R)-5,10-methylene-5,6,7,8-tetrahydrofolate + NADP(+) = (6R)-5,10-methenyltetrahydrofolate + NADPH [RHEA:22812]
  (6R)-5,10-methenyltetrahydrofolate + H2O = (6R)-10-formyltetrahydrofolate + H(+) [RHEA:23700]
